Organism: Oryza sativa Kitaake
Source: MapMan bin assignment (PLAZA 5.0)

ER export (40):
OsKitaake01g107000, OsKitaake01g156800, OsKitaake01g185700, OsKitaake01g297800, OsKitaake02g004400, OsKitaake02g029400, OsKitaake02g245500, OsKitaake02g346800, OsKitaake03g164500, OsKitaake03g195400, OsKitaake03g209400, OsKitaake03g333500, OsKitaake03g334800, OsKitaake03g402200, OsKitaake04g012400, OsKitaake04g189000, OsKitaake06g003100, OsKitaake06g024800, OsKitaake06g036700, OsKitaake06g075800, OsKitaake06g086400, OsKitaake07g088600, OsKitaake07g105400, OsKitaake07g129600, OsKitaake07g240500,
OsKitaake07g248100, OsKitaake07g257600, OsKitaake08g182500, OsKitaake08g184900, OsKitaake08g226400, OsKitaake09g017100, OsKitaake09g123300, OsKitaake09g127800, OsKitaake09g158300, OsKitaake11g118700, OsKitaake11g134000, OsKitaake11g194800, OsKitaake12g111600, OsKitaake12g139800, OsKitaake12g176100

Golgi-ER retrograde (43):
OsKitaake06g247700, OsKitaake11g131200, OsKitaake02g084200, OsKitaake03g364600, OsKitaake03g095900, OsKitaake03g311700, OsKitaake03g097200, OsKitaake01g393300, OsKitaake02g084300, OsKitaake05g109200, OsKitaake05g235700, OsKitaake02g143000, OsKitaake04g099400, OsKitaake09g011200, OsKitaake03g311800, OsKitaake03g414700, OsKitaake04g258200, OsKitaake05g215500, OsKitaake01g004700, OsKitaake07g278900, OsKitaake05g143000, OsKitaake04g283900, OsKitaake06g030700, OsKitaake05g187900, OsKitaake01g128400,
OsKitaake03g159600, OsKitaake08g132600, OsKitaake12g163800, OsKitaake08g110180, OsKitaake05g109300, OsKitaake06g277000, OsKitaake07g064900, OsKitaake07g167000, OsKitaake11g046100, OsKitaake11g159500, OsKitaake02g333100, OsKitaake12g077800, OsKitaake08g173100, OsKitaake02g159250, OsKitaake04g152300, OsKitaake01g389600, OsKitaake11g050800, OsKitaake01g345800

Post-Golgi (277):
OsKitaake01g000100, OsKitaake01g056300, OsKitaake01g056800, OsKitaake01g068900, OsKitaake01g089400, OsKitaake01g093300, OsKitaake01g094900, OsKitaake01g107600, OsKitaake01g117900, OsKitaake01g120900, OsKitaake01g164300, OsKitaake01g165300, OsKitaake01g184900, OsKitaake01g207716, OsKitaake01g209000, OsKitaake01g210301, OsKitaake01g249000, OsKitaake01g253900, OsKitaake01g264600, OsKitaake01g272100, OsKitaake01g272800, OsKitaake01g282000, OsKitaake01g289300, OsKitaake01g294400, OsKitaake01g297100,
OsKitaake01g301900, OsKitaake01g322000, OsKitaake01g325500, OsKitaake01g374400, OsKitaake01g374900, OsKitaake01g385700, OsKitaake01g390800, OsKitaake01g399200, OsKitaake01g399600, OsKitaake01g411500, OsKitaake01g412800, OsKitaake01g439800, OsKitaake01g440700, OsKitaake01g447100, OsKitaake01g473600, OsKitaake01g482800, OsKitaake01g483600, OsKitaake01g491000, OsKitaake01g492900, OsKitaake02g015300, OsKitaake02g020200, OsKitaake02g022100, OsKitaake02g023700, OsKitaake02g059600, OsKitaake02g073000,
OsKitaake02g077300, OsKitaake02g084700, OsKitaake02g119000, OsKitaake02g147700, OsKitaake02g151500, OsKitaake02g152000, OsKitaake02g193500, OsKitaake02g203600, OsKitaake02g225100, OsKitaake02g233100, OsKitaake02g270400, OsKitaake02g275300, OsKitaake02g293500, OsKitaake02g297900, OsKitaake02g301000, OsKitaake02g305500, OsKitaake02g308900, OsKitaake02g314500, OsKitaake02g327300, OsKitaake02g364400, OsKitaake02g372600, OsKitaake02g373600, OsKitaake02g377900, OsKitaake02g386900, OsKitaake02g394400,
OsKitaake03g011300, OsKitaake03g018700, OsKitaake03g025900, OsKitaake03g037700, OsKitaake03g041700, OsKitaake03g042400, OsKitaake03g051600, OsKitaake03g052900, OsKitaake03g068400, OsKitaake03g070300, OsKitaake03g075400, OsKitaake03g086600, OsKitaake03g098000, OsKitaake03g109900, OsKitaake03g119600, OsKitaake03g121900, OsKitaake03g128300, OsKitaake03g129300, OsKitaake03g130300, OsKitaake03g135000, OsKitaake03g161400, OsKitaake03g169200, OsKitaake03g181300, OsKitaake03g191800, OsKitaake03g218000,
OsKitaake03g276200, OsKitaake03g281000, OsKitaake03g281300, OsKitaake03g311300, OsKitaake03g314900, OsKitaake03g330100, OsKitaake03g331100, OsKitaake03g333000, OsKitaake03g364000, OsKitaake03g366600, OsKitaake03g366700, OsKitaake03g370100, OsKitaake03g375800, OsKitaake03g379500, OsKitaake03g386600, OsKitaake03g392900, OsKitaake03g395900, OsKitaake03g409900, OsKitaake03g410100, OsKitaake03g419200, OsKitaake03g420900, OsKitaake04g007900, OsKitaake04g037000, OsKitaake04g043000, OsKitaake04g046100,
OsKitaake04g099700, OsKitaake04g103200, OsKitaake04g142000, OsKitaake04g162400, OsKitaake04g187900, OsKitaake04g205000, OsKitaake04g227300, OsKitaake04g257500, OsKitaake04g270800, OsKitaake04g284954, OsKitaake04g289100, OsKitaake04g310600, OsKitaake04g322700, OsKitaake05g003000, OsKitaake05g004000, OsKitaake05g004100, OsKitaake05g009900, OsKitaake05g066500, OsKitaake05g106700, OsKitaake05g144600, OsKitaake05g145200, OsKitaake05g163600, OsKitaake05g167700, OsKitaake05g174300, OsKitaake05g184100,
OsKitaake05g188100, OsKitaake05g190600, OsKitaake05g195800, OsKitaake05g214800, OsKitaake05g227100, OsKitaake05g227300, OsKitaake05g229200, OsKitaake05g235500, OsKitaake05g241200, OsKitaake05g246200, OsKitaake05g250900, OsKitaake05g255100, OsKitaake05g260600, OsKitaake05g264000, OsKitaake05g276400, OsKitaake06g008300, OsKitaake06g010300, OsKitaake06g048200, OsKitaake06g049000, OsKitaake06g052900, OsKitaake06g069000, OsKitaake06g084800, OsKitaake06g099900, OsKitaake06g183300, OsKitaake06g201100,
OsKitaake06g210700, OsKitaake06g216000, OsKitaake06g218500, OsKitaake06g229700, OsKitaake06g241300, OsKitaake06g244200, OsKitaake06g252200, OsKitaake06g259500, OsKitaake06g269400, OsKitaake06g281900, OsKitaake06g282500, OsKitaake06g291500, OsKitaake06g294100, OsKitaake07g043200, OsKitaake07g061300, OsKitaake07g061900, OsKitaake07g076800, OsKitaake07g076900, OsKitaake07g084600, OsKitaake07g089600, OsKitaake07g098200, OsKitaake07g132200, OsKitaake07g138000, OsKitaake07g149700, OsKitaake07g167500,
OsKitaake07g168700, OsKitaake07g190700, OsKitaake07g192100, OsKitaake07g203700, OsKitaake07g232800, OsKitaake07g241800, OsKitaake07g244400, OsKitaake07g274700, OsKitaake07g284300, OsKitaake08g003200, OsKitaake08g052800, OsKitaake08g082300, OsKitaake08g085000, OsKitaake08g098800, OsKitaake08g100900, OsKitaake08g109700, OsKitaake08g119200, OsKitaake08g139700, OsKitaake08g142000, OsKitaake08g150400, OsKitaake08g157400, OsKitaake08g158500, OsKitaake08g166300, OsKitaake08g181300, OsKitaake08g209700,
OsKitaake08g213900, OsKitaake08g219400, OsKitaake08g230400, OsKitaake08g239000, OsKitaake08g248600, OsKitaake08g252400, OsKitaake09g014200, OsKitaake09g034500, OsKitaake09g055900, OsKitaake09g070200, OsKitaake09g095100, OsKitaake09g099800, OsKitaake09g160200, OsKitaake09g164800, OsKitaake09g172100, OsKitaake09g173000, OsKitaake09g182300, OsKitaake09g202400, OsKitaake10g026000, OsKitaake10g051700, OsKitaake10g065100, OsKitaake10g073100, OsKitaake10g077600, OsKitaake10g112800, OsKitaake10g119100,
OsKitaake10g139100, OsKitaake10g147500, OsKitaake10g160000, OsKitaake10g165823, OsKitaake10g180500, OsKitaake10g203200, OsKitaake11g000240, OsKitaake11g000300, OsKitaake11g008500, OsKitaake11g045300, OsKitaake11g052500, OsKitaake11g133100, OsKitaake11g179500, OsKitaake11g180100, OsKitaake11g222700, OsKitaake12g003332, OsKitaake12g005700, OsKitaake12g012200, OsKitaake12g041100, OsKitaake12g062200, OsKitaake12g129100, OsKitaake12g157800, OsKitaake12g164500, OsKitaake12g169900, OsKitaake12g173201,
OsKitaake12g221000, OsKitaake12g227300

Endocytic (74):
OsKitaake01g002500, OsKitaake01g028000, OsKitaake01g028100, OsKitaake01g091000, OsKitaake01g157000, OsKitaake01g179600, OsKitaake01g267600, OsKitaake01g269000, OsKitaake01g284000, OsKitaake01g296400, OsKitaake01g348600, OsKitaake01g374500, OsKitaake01g384600, OsKitaake01g385500, OsKitaake01g408800, OsKitaake02g046500, OsKitaake02g047300, OsKitaake02g047900, OsKitaake02g071000, OsKitaake02g116800, OsKitaake02g121100, OsKitaake02g231800, OsKitaake02g296700, OsKitaake02g398200, OsKitaake03g008000,
OsKitaake03g067400, OsKitaake03g116300, OsKitaake03g116400, OsKitaake03g116500, OsKitaake03g235600, OsKitaake03g267300, OsKitaake03g310400, OsKitaake03g378200, OsKitaake04g210500, OsKitaake04g302500, OsKitaake05g001900, OsKitaake05g122200, OsKitaake05g124800, OsKitaake05g195900, OsKitaake05g204600, OsKitaake06g129700, OsKitaake06g141400, OsKitaake06g209900, OsKitaake06g229900, OsKitaake06g259400, OsKitaake06g260300, OsKitaake06g287700, OsKitaake07g083400, OsKitaake07g140600, OsKitaake07g199800,
OsKitaake08g006600, OsKitaake08g032600, OsKitaake08g050600, OsKitaake09g028900, OsKitaake09g173600, OsKitaake09g187100, OsKitaake10g131200, OsKitaake10g135000, OsKitaake10g135300, OsKitaake10g135400, OsKitaake10g144500, OsKitaake10g157200, OsKitaake10g205600, OsKitaake11g005300, OsKitaake11g012700, OsKitaake11g064200, OsKitaake11g203500, OsKitaake11g227266, OsKitaake11g242100, OsKitaake12g009000, OsKitaake12g016200, OsKitaake12g106700, OsKitaake12g137000, OsKitaakeM050606

Exocytic (57):
OsKitaake02g000700 OsKitaake02g297200 OsKitaake01g451000 OsKitaake03g240500 OsKitaake01g239400 OsKitaake05g174600 OsKitaake11g148100 OsKitaake04g067900 OsKitaake01g163500 OsKitaake04g246700 OsKitaake01g348200 OsKitaake01g385900 OsKitaake03g261900 OsKitaake11g045000 OsKitaake04g316400 OsKitaake03g049300 OsKitaake08g175600 OsKitaake04g127300 OsKitaake01g385800 OsKitaake01g439300 OsKitaake07g194700 OsKitaake06g104200 OsKitaake11g217500 OsKitaake03g380600 OsKitaake05g195500
OsKitaake04g316500 OsKitaake06g267900 OsKitaake11g038701 OsKitaake12g044900 OsKitaake07g071600 OsKitaake05g217400 OsKitaake03g240600 OsKitaake02g334500 OsKitaake07g064400 OsKitaake08g040600 OsKitaake12g048400 OsKitaake05g036000 OsKitaake02g181200 OsKitaake05g045000 OsKitaake07g192000 OsKitaake01g217100 OsKitaake08g111000 OsKitaake03g228700 OsKitaake10g095900 OsKitaake01g412600 OsKitaake01g456800 OsKitaake08g215400 OsKitaake01g155000 OsKitaake12g080100 OsKitaake09g114400
OsKitaake04g102900 OsKitaake11g103200 OsKitaake01g335800 OsKitaake08g224500 OsKitaake12g000600 OsKitaake07g071200 OsKitaake02g039900

MapMan bin: Vesicle trafficking
Identifier: 22
Child terms with annotated genes: Vesicle trafficking > ER export trafficking (40); Vesicle trafficking > Golgi-ER retrograde trafficking (43); Vesicle trafficking > post-Golgi trafficking (277); Vesicle trafficking > endocytic trafficking (74); Vesicle trafficking > exocytic trafficking (57)
